One subsystem of Path2Models BMID000000141859, a genome-scale metabolic model of Malassezia globosa (strain ATCC MYA-4612 / CBS 7966): 18 reactions and 7 genes.
The model assigns no subsystems; reactions are grouped by the KEGG pathway of their KEGG reaction, so a group may be only a fragment of its pathway. Arrows are two-way because the pipeline did not curate directions.

1. dihydrofolate:NAD+ oxidoreductase, EC 1.5.1.3
   H(+) + NADH(2-) + folate <-> dihydrofolate(2-) + NAD(+)  (intracellular)
   Genes: MGL_3313

2. 5,6,7,8-tetrahydrofolate:NAD+ oxidoreductase, EC 1.5.1.3
   H(+) + NADH(2-) + dihydrofolate(2-) <-> (6S)-5,6,7,8-tetrahydrofolate + NAD(+)  (intracellular)
   Genes: MGL_3313

3. 5,6,7,8-tetrahydrofolate:NAD+ oxidoreductase, EC 1.5.1.3
   2 H(+) + 2 NADH(2-) + folate <-> (6S)-5,6,7,8-tetrahydrofolate + 2 NAD(+)  (intracellular)
   Genes: MGL_3313

4. 5,6,7,8-tetrahydrofolate:NADP+ oxidoreductase, EC 1.5.1.3
   H(+) + dihydrofolate(2-) + NADPH <-> NADP(+) + (6S)-5,6,7,8-tetrahydrofolate  (intracellular)
   Genes: MGL_3313

5. dihydrofolate:NADP+ oxidoreductase, EC 1.5.1.3
   H(+) + NADPH + folate <-> dihydrofolate(2-) + NADP(+)  (intracellular)
   Genes: MGL_3313

6. 7,8-dihydropteroate:L-glutamate ligase (ADP-forming), EC 6.3.2.12, 6.3.2.17
   H(+) + dihydrofolate(2-) + ADP + phosphate <-> ATP + L-glutamate + 7,8-dihydropteroate  (intracellular)
   Genes: MGL_2156 or MGL_2690

7. 2-amino-4-hydroxy-6-hydroxymethyl-7,8-dihydropteridine-diphosphate:4-aminobenzoate 2-amino-4-hydroxydihydropteridine-6-methenyltransferase, EC 2.5.1.15
   2-Amino-4-hydroxy-6-hydroxymethyl-7,8-dihydropteridine diphosphate + 4-aminobenzoate <-> diphosphate(3-) + 7,8-dihydropteroate  (intracellular)
   Genes: MGL_1723

8. 2-amino-4-hydroxy-6-hydroxymethyl-7,8-dihydropteridine:4-aminobenzoate 2-amino-4-hydroxydihydropteridine-6-methenyltransferase, EC 2.5.1.15
   H2O + 7,8-dihydropteroate <-> 4-aminobenzoate + 2-amino-6-(hydroxymethyl)-7,8-dihydropteridin-4-ol  (intracellular)
   Genes: MGL_1723

9. ATP:2-amino-4-hydroxy-6-hydroxymethyl-7,8-dihydropteridine 6'-pyrophosphotransferase, EC 2.7.6.3
   H(+) + 2-Amino-4-hydroxy-6-hydroxymethyl-7,8-dihydropteridine diphosphate + AMP <-> ATP + 2-amino-6-(hydroxymethyl)-7,8-dihydropteridin-4-ol  (intracellular)
   Genes: MGL_1723

10. chorismate:L-glutamine aminotransferase, EC 2.6.1.85
   chorismate(2-) + L-glutamine zwitterion <-> 4-amino-4-deoxychorismate(1-) + L-glutamate  (intracellular)
   Genes: MGL_0916

11. Tetrahydrofolyl-[Glu](n):L-glutamate gamma-ligase (ADP-forming), EC 6.3.2.17
   Tetrahydrofolyl-[Glu](n) + ATP + L-glutamate <-> Tetrahydrofolyl-[Glu](n) + ADP + phosphate  (intracellular)
   Genes: MGL_2156 or MGL_2690

12. Tetrahydrofolate:L-glutamate gamma-ligase (ADP-forming), EC 6.3.2.17
   ATP + (6S)-5,6,7,8-tetrahydrofolate + L-glutamate <-> a tetrahydrofolate-glutamate + ADP + phosphate  (intracellular)
   Genes: MGL_2156 or MGL_2690

13. 5,6,7,8-tetrahydrofolate:NADP+ oxidoreductase, EC 1.5.1.3
   2 H(+) + 2 NADPH + folate <-> 2 NADP(+) + (6S)-5,6,7,8-tetrahydrofolate  (intracellular)
   Genes: MGL_3313

14. 2-Amino-4-hydroxy-6-(erythro-1,2,3-trihydroxypropyl) dihydropteridine triphosphate hydrolase, EC 3.5.4.16
   H(+) + H2O + 7,8-dihydroneopterin 3'-triphosphate(4-) <-> 2,5-Diamino-6-(5'-triphosphoryl-3',4'-trihydroxy-2'-oxopentyl)- amino-4-oxopyrimidine  (intracellular)
   Genes: MGL_1201

15. 2,5-Diaminopyrimidine nucleoside triphosphate mutase, EC 3.5.4.16
   H(+) + triaminopyrimidine triphosphate <-> 2,5-Diamino-6-(5'-triphosphoryl-3',4'-trihydroxy-2'-oxopentyl)- amino-4-oxopyrimidine  (intracellular)
   Genes: MGL_1201

16. GTP 8,9-hydrolase, EC 3.5.4.16
   H(+) + H2O + GTP <-> Formamidopyrimidine nucleoside triphosphate  (intracellular)
   Genes: MGL_1201

17. formamidopyrimidine nucleoside triphosphate amidohydrolase, EC 3.5.4.16
   H2O + Formamidopyrimidine nucleoside triphosphate <-> 2 H(+) + formate + triaminopyrimidine triphosphate  (intracellular)
   Genes: MGL_1201

18. 2-Amino-4-hydroxy-6-(erythro-1,2,3-trihydroxypropyl) dihydropteridine triphosphate phosphohydrolase (alkaline optimum), EC 3.1.3.1
   3 H2O + 7,8-dihydroneopterin 3'-triphosphate(4-) <-> 2 H(+) + 3 phosphate + 7,8-dihydroneopterin  (intracellular)
   Genes: MGL_0141

Genes: MGL_3313, MGL_0916, MGL_2156, MGL_2690, MGL_1723, MGL_1201, MGL_0141

Subsystem: Folate biosynthesis